folate polyglutamylation

Organism: Anacardium occidentale
Source: CashewCyc enzyme list, placed on PMN pathways by enzyme name (computationally predicted pathway/genome database)

Identifier: PWY-2161
Pathway class: Folate Biosynthesis
Evidence in the reference record: experimental

Summary (from the reference record of this pathway):
General background: Folates act as carriers of one-carbon units in bacterial, mammalian and plant tissues and have been found central to the biosynthesis of various elemental compounds, including glycine, methionine, formylmethionine, thymidylate, pantothenate and purine nucleotides [PMID 11337394]. Polyglutamylation of folates up to seven glutamates appears to be crucial since the turnover rate of those compounds is markedly increased [PMID 9190084] and meets the high demands for folates as observed in plants [PMID 11960743]. The turnover of polyglutamylated folates is realized in various pathways (see folate polyglutamylation II) ensuring the recycling and interconversion of those at high costs produced metabolites. The broad variety of folates biosynthesized in tetrahydrofolate biosynthesis II or folate transformations II form the substrates for the polyglutamylation (this pathway) and the pathway transforming the various folate species (see folate transformations I). About the pathway: Polyglutamylation probably takes place after the reduction step of dihydrofoalate to tetrahydrofolate inclusive the subsequent conversion of related derivatives. The addition of glutamate residues to folate occurs via γ-carboxy-links that represent a specific bond which cannot be cleaved by peptidases or proteases specific for α-carboxyl-linked peptide bonds and require the catalytic specificity of gamma-glutamyl hydrolase. The serine hydroxymethyltransferase converts 5,10-methylene-THF to tetrahydrofolate and possesses also a second catalytic activity converting 5,10-methenyl-tetrahydrofolate to 5-formyl-tetrahydrofolate in the presence of glycine [PMID 2201683] [PMID 1536856]. In the next reaction(s) folylpolyglutamate synthase catalyzes the stepwise formation of polyglutamates from various folates [PMID 11752472] which range from terahydrofolate polyglutamates over N10formyl-tetrahydrofolates to 5,10-methylene-tetrahydrofolates. The intermediary step of the reversible formation of N10formyl-tetrahydrofolate from tetrahydrofolate is carried out by formate-tetrahydrofolate ligase (syn. 10-formyl-THF synthetase) which has been demonstrated to possess a monofunctional activity in plants in contrast to the trifunctional complex in other eucaryotes [PMID 1644815] [PMID 12668769].

Reaction steps:
1. a tetrahydrofolate + ATP + formate <=> an N10-formyltetrahydrofolate + ADP + phosphate (EC 6.3.4.3; FORMATETHFLIG-RXN)
   enzyme: formate:tetrahydropteroylpolyglutamate ligase, encoded by Anaoc.0005s0810, Anaoc.0010s0624
2. an N10-formyltetrahydrofolate + L-glutamate + ATP => an N10-formyltetrahydrofolate + ADP + phosphate (EC 6.3.2.17; FORMYLTHFGLUSYNTH-RXN)
   enzyme: 10-formyl-tetrahydrofolylpolyglutamate synthetase, encoded by Anaoc.0011s0775, Anaoc.0016s1117, Anaoc.0010s0494
3. L-serine + a tetrahydrofolate <=> glycine + a 5,10-methylenetetrahydrofolate + H2O (EC 2.1.2.1; GLYOHMETRANS-RXN)
   enzyme: 5,10-methylenetetrahydrofolate:glycine hydroxymethyltransferase, encoded by Anaoc.0009s0664, Anaoc.0012s0410, Anaoc.0003s0988, Anaoc.0004s0456, Anaoc.0001s1447, Anaoc.0019s0263, Anaoc.0013s0432, Anaoc.0009s0869
4. a 5,10-methylenetetrahydrofolate + L-glutamate + ATP => a 5,10-methylenetetrahydrofolate + ADP + phosphate (EC 6.3.2.17; RXN0-2921)
   no enzyme is linked to this step in the database
5. a tetrahydrofolate + L-glutamate + ATP => a tetrahydrofolate + ADP + phosphate (EC 6.3.2.17; FOLYLPOLYGLUTAMATESYNTH-RXN)
   enzyme: folylpoly-alpha-glutamate synthetase, encoded by Anaoc.0011s0775, Anaoc.0016s1117, Anaoc.0010s0494

Genes (13): Anaoc.0005s0810, Anaoc.0010s0624, Anaoc.0011s0775, Anaoc.0016s1117, Anaoc.0010s0494, Anaoc.0009s0664, Anaoc.0012s0410, Anaoc.0003s0988, Anaoc.0004s0456, Anaoc.0001s1447, Anaoc.0019s0263, Anaoc.0013s0432, Anaoc.0009s0869
